One subsystem of AGORA2 Bacteroides uniformis ERR1022360, a genome-scale metabolic model of Bacteroides uniformis ERR1022360, version 2.01: 13 reactions and 11 genes.

1. 3-deoxy-D-arabino-heptulosonate 7-phosphate synthetase, EC 4.1.2.15
   D-Erythrose 4-phosphate + H2O + Phosphoenolpyruvate => 2-Dehydro-3-deoxy-D-arabino-heptonate 7-phosphate + phosphate  (cytosol)
   Genes: ERR1022360.contigs.RAST.CDS.1230 and unknown genes
   MetaNetX MNXR1486

2. 3-dehydroquinate synthase, EC 4.2.3.4
   2-Dehydro-3-deoxy-D-arabino-heptonate 7-phosphate => 3-Dehydroquinate + phosphate  (cytosol)
   Genes: ERR1022360.contigs.RAST.CDS.295
   MetaNetX MNXR1594

3. 3-dehydroquinate dehydratase, irreversible, EC 4.2.1.10
   3-Dehydroquinate => 3-Dehydroshikimate + H2O  (cytosol)
   Genes: ERR1022360.contigs.RAST.CDS.1904
   MetaNetX MNXR55233

4. shikimate dehydrogenase, EC 1.1.1.25
   3-Dehydroshikimate + H+ + NADPH <=> NADP+ + Shikimate  (cytosol)
   Genes: ERR1022360.contigs.RAST.CDS.1768
   MetaNetX MNXR55917

5. shikimate kinase, EC 2.7.1.71
   ATP + Shikimate => ADP + H+ + Shikimate 5-phosphate  (cytosol)
   Genes: ERR1022360.contigs.RAST.CDS.2288
   MetaNetX MNXR4842

6. 3-phosphoshikimate 1-carboxyvinyltransferase, EC 2.5.1.19
   Phosphoenolpyruvate + Shikimate 5-phosphate <=> 5-O-(1-Carboxyvinyl)-3-phosphoshikimate + phosphate  (cytosol)
   Genes: ERR1022360.contigs.RAST.CDS.1425
   MetaNetX MNXR4464

7. chorismate synthase, EC 4.2.3.5
   5-O-(1-Carboxyvinyl)-3-phosphoshikimate => chorismate + phosphate  (cytosol)
   Genes: ERR1022360.contigs.RAST.CDS.1264
   MetaNetX MNXR1160

8. chorismate mutase, EC 5.4.99.5
   chorismate => Prephenate  (cytosol)
   MetaNetX MNXR1159

9. L-arogenate:2-oxoglutarate aminotransferase, EC 2.6.1.57
   L-Arogenate + Oxaloacetate <=> L-aspartate + Prephenate  (cytosol)
   Genes: ERR1022360.contigs.RAST.CDS.1229 or ERR1022360.contigs.RAST.CDS.548
   MetaNetX MNXR8691

10. prephenate dehydratase, EC 4.2.1.51
   H+ + Prephenate => CO2 + H2O + keto-phenylpyruvate  (cytosol)
   Genes: ERR1022360.contigs.RAST.CDS.1228
   MetaNetX MNXR4404

11. indolepyruvate ferredoxin oxidoreductase (phenylpyvurate), EC 1.2.7.8
   CoA + Oxidized ferredoxin + H+ + keto-phenylpyruvate <=> CO2 + Reduced ferredoxin + phenylacetyl-CoA(4-)  (cytosol)

12. phenylacetate-CoA ligase, EC 6.2.1.30
   ATP + CoA + phenylacetate <=> AMP + phenylacetyl-CoA(4-) + Diphosphate  (cytosol)

13. Phenylalanine Transaminase, EC 2.6.1.1, 2.6.1.42, 2.6.1.5, 2.6.1.57, 2.6.1.58, 2.6.1.9
   2-Oxoglutarate + L-phenylalanine <=> L-glutamate + keto-phenylpyruvate  (cytosol)
   Genes: ERR1022360.contigs.RAST.CDS.1229 or (ERR1022360.contigs.RAST.CDS.548 and ERR1022360.contigs.RAST.CDS.805)
   Rhea 25155; KEGG R00694; MetaNetX MNXR102631

Genes: ERR1022360.contigs.RAST.CDS.1264, ERR1022360.contigs.RAST.CDS.1230, ERR1022360.contigs.RAST.CDS.295, ERR1022360.contigs.RAST.CDS.1904, ERR1022360.contigs.RAST.CDS.1229, ERR1022360.contigs.RAST.CDS.548, ERR1022360.contigs.RAST.CDS.805, ERR1022360.contigs.RAST.CDS.1228, ERR1022360.contigs.RAST.CDS.1425, ERR1022360.contigs.RAST.CDS.1768, ERR1022360.contigs.RAST.CDS.2288

Subsystem: Phenylalanine metabolism